UDP-alpha-D-glucuronate biosynthesis in Canis lupus dingo

Class: Nucleotide-sugar biosynthesis. Proteins placed by automatic annotation (unreviewed entries).

Sub-pathway: UDP-alpha-D-glucuronate from UDP-alpha-D-glucose
Step 1 of 1: UDP-glucose 6-dehydrogenase (EC 1.1.1.22). Genes: UGDH (A0A8C0JL44)
  UDP-alpha-D-glucose + 2 NAD(+) + H2O = UDP-alpha-D-glucuronate + 2 NADH + 3 H(+) [RHEA:23596]
